Organism: Acidobacterium capsulatum ATCC 51196. Proteins placed by automatic annotation (unreviewed entries).

Sub-pathway: D-ribose 5-phosphate from beta-D-ribopyranose
Step 2 of 2: ribokinase (EC 2.7.1.15). Genes: rbsK (ACP_3481, C1F711)
  D-ribose + ATP = D-ribose 5-phosphate + ADP + H(+) [RHEA:13697]

Pathway: D-ribose degradation (carbohydrate metabolism) in Acidobacterium capsulatum ATCC 51196.
